Organism: Pedobacter frigoris. Proteins placed by automatic annotation (unreviewed entries).

Sub-pathway: (S)-tetrahydrodipicolinate from L-aspartate
Step 1 of 4: aspartate kinase (EC 2.7.2.4). Genes: FA047_12420 (A0A4U1CH73), FA047_05900 (A0A4U1CQJ2)
  L-aspartate + ATP = 4-phospho-L-aspartate + ADP [RHEA:23776]
Step 1 of 4: aspartate kinase (EC 2.7.2.4); homoserine dehydrogenase (EC 1.1.1.3). Genes: thrA (FA047_16455, A0A4U1CDB6)
  L-aspartate + ATP = 4-phospho-L-aspartate + ADP [RHEA:23776]
  L-homoserine + NAD(+) = L-aspartate 4-semialdehyde + NADH + H(+) [RHEA:15757]
  L-homoserine + NADP(+) = L-aspartate 4-semialdehyde + NADPH + H(+) [RHEA:15761]
Step 2 of 4: aspartate-semialdehyde dehydrogenase (EC 1.2.1.11). Genes: asd (FA047_17690, A0A4U1CCF0)
  L-aspartate 4-semialdehyde + phosphate + NADP(+) = 4-phospho-L-aspartate + NADPH + H(+) [RHEA:24284]
Step 3 of 4: 4-hydroxy-tetrahydrodipicolinate synthase (EC 4.3.3.7). Genes: dapA (FA047_00770, A0A4U1CPG2)
  L-aspartate 4-semialdehyde + pyruvate = (2S,4S)-4-hydroxy-2,3,4,5-tetrahydrodipicolinate + H2O + H(+) [RHEA:34171]
Step 4 of 4: 4-hydroxy-tetrahydrodipicolinate reductase (EC 1.17.1.8). Genes: dapB (FA047_19415, A0A4U1CH29)
  (S)-2,3,4,5-tetrahydrodipicolinate + NAD(+) + H2O = (2S,4S)-4-hydroxy-2,3,4,5-tetrahydrodipicolinate + NADH + H(+) [RHEA:35323]
  (S)-2,3,4,5-tetrahydrodipicolinate + NADP(+) + H2O = (2S,4S)-4-hydroxy-2,3,4,5-tetrahydrodipicolinate + NADPH + H(+) [RHEA:35331]

Sub-pathway: DL-2,6-diaminopimelate from LL-2,6-diaminopimelate
Step 1 of 1: diaminopimelate epimerase (EC 5.1.1.7). Genes: dapF (FA047_10355, A0A4U1CL27)
  (2S,6S)-2,6-diaminopimelate = meso-2,6-diaminopimelate [RHEA:15393]

Sub-pathway: L-lysine from DL-2,6-diaminopimelate
Step 1 of 1: diaminopimelate decarboxylase (EC 4.1.1.20). Genes: lysA (FA047_05895, A0A4U1CRU0)
  meso-2,6-diaminopimelate + H(+) = L-lysine + CO2 [RHEA:15101]

Pathway: L-lysine biosynthesis via DAP pathway (amino-acid biosynthesis) in Pedobacter frigoris.
